violaxanthin, antheraxanthin and zeaxanthin interconversion

Organism: Oryza barthii
Source: ObarthiiCyc enzyme list, placed on PMN pathways by enzyme name (computationally predicted pathway/genome database)

Identifier: PWY-5945
Synonyms: xanthophyll cycle; VAZ cycle; violaxanthin, antheraxanthin and zeaxanthin cycle
Pathway class: C40 Carotenoid Biosynthesis; Metabolite Interconversion
Part of: superpathway of carotenoid biosynthesis in plants
Evidence in the reference record: computational, experimental
References: PMID 12237386

Summary (from the reference record of this pathway):
General information: Carotenoids with cyclic ends are integral constituents of plants, algae and cyanobacteria photosynthetic reaction centers. Animals, including humans, cannot synthesize carotenoids, although they are an essential source of retinoids and vitamin A. These isoprenoids pigments are lipid-soluble and are involved in a variety of functions including: protection against photooxidative stress through energy-dissipation of excess light absorbed by the antenna pigments; light-harvest for photosynthesis; the prominent lutein, as well as zeaxanthin, are involved in the reduction of cataract and macular degeneration; others are exploited as coloring agents in flowers and fruits to attract pollinators (and in industry as food colorant) and agents of seed dispersal; finally they are precursors for the plant growth hormone abscisic acid and vitamin A (for a succinct review of the applications of carotenoids, see [PMID 15012246]). Carotenoids are C40 isoprenoids which consist of eight isoprene units and can be divided in two major groups: carotene and xanthophylls. Carotenes are linear or cyclized hydrocarbons such as lycopene, α-carotene and β-carotene. Xanthophylls are oxygenated derivatives (epoxy, keto or hydroxyl groups) of carotenes; for example: lutein, zeaxanthin. The carotenoid composition varies from species to species; the concentration and composition of xanthophylls are affected by light intensity and the accumulation of specific carotenoids in fruit and flower chromoplasts is a highly, developmentally regulated process [PMID 12232210, 8485401]. Important carotenoids variations are observed during fruit ripening (for review, see [PMID 10205893]). Higher plant chloroplasts typically accumulate lutein, β-carotene, violaxanthin and neoxanthin in the thylakoid membrane-bound photosystems [PMID 1885603]. β-Carotene is generally found in the reaction center where it plays a critical photoprotective role by quenching triplet chlorophyll and singlet oxygen, and can undergo rapid degradation during photooxidation. Adjacent to the reaction centers, in the core complex proteins, β-carotene and lutein can be found [PMID 1885603, 8444169]. Finally, the surrounding antenna complexes contain xanthophylls (lutein, violaxanthin and neoxanthin) [PMID 1885603, 8444169]. In the chromoplasts of ripening fruits and flower petals, and in the chloroplasts of senescing leaves, the carotenoids are found in membranes or in oil bodies or other structures within the stroma. This pathway: The epoxidation reaction of the xanthophyll cycle consists of the conversion of zeaxanthin to antheraxanthin and violaxanthin and is carried out by the zeaxanthin epoxidase. The isolated cDNA for this enzyme from tobacco was used to identify potential epoxidases of other plants. It has been demonstrated that in Arabidopsis plants defective in osmotic stress-regulated gene induction the LOS6/ABA1 gene encodes a zeaxanthin epoxidase that functions in ABA biosynthesis [PMID 11779861].

Reaction steps:
1. H+ + antheraxanthin + L-ascorbate => zeaxanthin + dehydroascorbate + H2O (EC 1.10.99.3; RXN-7985)
   enzyme: violaxanthin de-epoxidase, encoded by OBART01G28930, OBART04G09940
   follows step 2
2. zeaxanthin + 2 reduced ferredoxin [iron-sulfur] cluster + 2 H+ + dioxygen => antheraxanthin + 2 oxidized ferredoxin [iron-sulfur] cluster + H2O (EC 1.14.13.90; RXN-7978)
   enzyme: zeaxanthin epoxidase, encoded by OBART04G26580, OBART11G19700, OBART12G01320, OBART12G01340, OBART08G16060, OBART01G02730, OBART04G14310, OBART11G01630, OBART02G23900
3. H+ + violaxanthin + L-ascorbate => antheraxanthin + dehydroascorbate + H2O (EC 1.10.99.3; RXN-7984)
   enzyme: violaxanthin de-epoxidase, encoded by OBART01G28930, OBART04G09940
   follows step 4
4. antheraxanthin + 2 reduced ferredoxin [iron-sulfur] cluster + 2 H+ + dioxygen => violaxanthin + 2 oxidized ferredoxin [iron-sulfur] cluster + H2O (EC 1.14.13.90; RXN-7979)
   enzyme: antheraxanthin epoxidase, encoded by OBART04G26580, OBART11G19700, OBART12G01320, OBART12G01340, OBART08G16060, OBART01G02730, OBART04G14310, OBART11G01630, OBART02G23900
   follows step 2

Genes (11): OBART01G28930, OBART04G09940, OBART04G26580, OBART11G19700, OBART12G01320, OBART12G01340, OBART08G16060, OBART01G02730, OBART04G14310, OBART11G01630, OBART02G23900
